Pathway: Sphingolipid metabolism - Oreochromis niloticus (Nile tilapia)
KEGG pathway onl00600
Organism: Oreochromis niloticus (Nile tilapia) (Eukaryotes > Animals > Fishes > other Teleostei)
Derived from the reference map by orthology, which does not show that the pathway is active here.
Class: Metabolism > Lipid metabolism

Sphingosine biosynthesis (module M00099, complete in this genome):
(1) Palmitoyl-CoA => 3-Dehydrosphinganine. Palmitoyl-CoA + L-Serine <=> 3-Dehydrosphinganine + CoA + CO2 (R01281, EC 2.3.1.50). Catalysed by serine palmitoyltransferase: sptlc1 (100701522), 100703068, sptlc2b (100704591), sptlc3 (100712177).
(2) 3-Dehydrosphinganine => Sphinganine. Sphinganine + NADP+ <=> 3-Dehydrosphinganine + NADPH + H+ (R02978, EC 1.1.1.102). Catalysed by 3-dehydrosphinganine reductase: kdsr (100703942).
(3) Sphinganine => Dihydroceramide. Acyl-CoA + Sphinganine <=> CoA + Dihydroceramide (R06517, EC 2.3.1.291, 2.3.1.297, 2.3.1.298, 2.3.1.299). Catalysed by sphingoid base N-stearoyltransferase: cers1 (100703783); sphingoid base N-palmitoyltransferase: 100693585, cers5 (100695512), cers6 (100700285); very-long-chain ceramide synthase: 100693121, 100702158, cers2a (100706045), cers2b (100710068); very-long-chain ceramide synthase / ultra-long-chain ceramide synthase: cers3a (100710960), cers3b (100711452).
(4) Dihydroceramide => N-Acylsphingosine. Dihydroceramide + 2 Ferrocytochrome b5 + Oxygen + 2 H+ <=> N-Acylsphingosine + 2 Ferricytochrome b5 + 2 H2O (R06519, EC 1.14.19.17). Catalysed by sphingolipid 4-desaturase/C4-monooxygenase: degs2 (100703192), degs1 (100711880).
(5) N-Acylsphingosine => Sphingosine. N-Acylsphingosine + H2O <=> Fatty acid + Sphingosine (R01494, EC 3.5.1.23). Catalysed by alkaline ceramidase: acer2 (100692648), acer1 (100695919); acid ceramidase: asah1b (100703085); neutral ceramidase: asah2 (100698150).

Lactosylceramide biosynthesis (module M00066, complete in this genome):
(1) N-Acylsphingosine => Glucosylceramide. UDP-glucose + N-Acylsphingosine <=> UDP + Glucosylceramide (R01497, EC 2.4.1.80). Catalysed by ceramide glucosyltransferase: ugcg (100691706).
(2) Glucosylceramide => Lactosylceramide. Glucosylceramide + UDP-alpha-D-galactose <=> Lactosylceramide + UDP (R03354, EC 2.4.1.274). Catalysed by beta-1,4-galactosyltransferase 6: b4galt6 (100692991); beta-1,4-galactosyltransferase 5: b4galt5 (100696774).

Sphingosine degradation (module M00100, complete in this genome):
(1) Sphingosine => Sphingosine 1-phosphate. Sphingosine + ATP <=> Sphingosine 1-phosphate + ADP (R01926, EC 2.7.1.91). Catalysed by sphingosine kinase: sphk1 (100699392), 100708657, sphk2 (106096428).
(2) Sphingosine 1-phosphate => Ethanolamine phosphate. Sphingosine 1-phosphate <=> Ethanolamine phosphate + Hexadecenal (R06516, EC 4.1.2.27). Catalysed by sphinganine-1-phosphate aldolase: sgpl1 (100702609).

Sulfoglycolipids biosynthesis, ceramide/1-alkyl-2-acylglycerol => sulfatide/seminolipid (module M00067, complete in this genome):
(1) N-Acylsphingosine => Galactosylceramide. UDP-alpha-D-galactose + N-Acylsphingosine <=> UDP + Galactosylceramide (R01500, EC 2.4.1.47). Catalysed by ceramide galactosyltransferase: ugt8 (100696128).
(2) Galactosylceramide => Sulfatide. 3'-Phosphoadenylyl sulfate + Galactosylceramide <=> Adenosine 3',5'-bisphosphate + Sulfatide (R04017, EC 2.8.2.11). Catalysed by galactosylceramide sulfotransferase: gal3st1b (100707042), gal3st1a (100712484).
(3) New starting compound: 1-Alkyl-2-acylglycerol => Galactosyl-1-alkyl-2-acylglycerol. 1-Alkyl-2-acylglycerol + UDP-alpha-D-galactose <=> Galactosyl-1-alkyl-2-acylglycerol + UDP (R10804, EC 2.4.1.47). Catalysed by ceramide galactosyltransferase: ugt8.
(4) Galactosyl-1-alkyl-2-acylglycerol => Seminolipid. 3'-Phosphoadenylyl sulfate + Galactosyl-1-alkyl-2-acylglycerol <=> Adenosine 3',5'-bisphosphate + Seminolipid (R10805, EC 2.8.2.11). Catalysed by galactosylceramide sulfotransferase: gal3st1b, gal3st1a.

Further reactions:
  Dihydroceramide => Sphinganine. Dihydroceramide + H2O <=> Fatty acid + Sphinganine (R06518, EC 3.5.1.23). Catalysed by dihydroceramidase: acer3 (100710861); acid ceramidase: asah1b; neutral ceramidase: asah2.
  Sphinganine => Sphinganine 1-phosphate. ATP + Sphinganine <=> ADP + Sphinganine 1-phosphate (R02976, EC 2.7.1.91). Catalysed by sphingosine kinase: sphk1, 100708657, sphk2.
  Sphinganine 1-phosphate => Ethanolamine phosphate. Sphinganine 1-phosphate <=> Ethanolamine phosphate + Hexadecanal (R02464, EC 4.1.2.27). Catalysed by sphinganine-1-phosphate aldolase: sgpl1.
  Sphinganine 1-phosphate => Sphinganine. Sphinganine 1-phosphate + H2O <=> Sphinganine + Orthophosphate (R06520, EC 3.1.3.4). Catalysed by phospholipid phosphatase: 100690304, 100694799, plpp2b (100697320), ppap2d (100698562), 100705853, plpp3 (100706987), plpp1a (100708451), plpp2a (100708784); sphingosine-1-phosphate phosphatase 1: sgpp1b (100700490), 100711669; sphingosine-1-phosphate phosphotase 2: sgpp2 (100698709).
  Phytoceramide => Phytosphingosine. Phytoceramide + H2O <=> Fatty acid + Phytosphingosine (R06528, EC 3.5.1.23). Catalysed by acid ceramidase: asah1b; neutral ceramidase: asah2.
  N-Acylsphingosine => Ceramide 1-phosphate. ATP + N-Acylsphingosine <=> ADP + Ceramide 1-phosphate (R01495, EC 2.7.1.138). Catalysed by ceramide kinase: 100699400, zgc:158263 (100702731), cerk (100704071).
  Ceramide 1-phosphate => N-Acylsphingosine. Ceramide 1-phosphate + H2O <=> N-Acylsphingosine + Orthophosphate (R06522, EC 3.1.3.4). Catalysed by phospholipid phosphatase: 100690304, 100694799, plpp2b, ppap2d, 100705853, plpp3, plpp1a, plpp2a; sphingosine-1-phosphate phosphatase 1: sgpp1b, 100711669; sphingosine-1-phosphate phosphotase 2: sgpp2.
  Galactosylceramide => N-Acylsphingosine. Galactosylceramide + H2O <=> D-Galactose + N-Acylsphingosine (R03617, EC 3.2.1.46). Catalysed by galactosylceramidase: 100707150, 100707418.
  Sphingomyelin => N-Acylsphingosine. Sphingomyelin + H2O <=> N-Acylsphingosine + Choline phosphate (R02541, EC 3.1.4.12). Catalysed by sphingomyelin phosphodiesterase: smpd1 (100701733); sphingomyelin phosphodiesterase 2: smpd2b (100706581); sphingomyelin phosphodiesterase 3: smpd5 (100695336), smpd3 (100704489); sphingomyelin phosphodiesterase 4: smpd4 (100706600); ectonucleotide pyrophosphatase/phosphodiesterase family member 7: 100703793, zgc:153896 (100708450).
  N-Acylsphingosine <=> Sphingomyelin. N-Acylsphingosine + Phosphatidylcholine <=> Sphingomyelin + 1,2-Diacyl-sn-glycerol (R08969, EC 2.7.8.27). Catalysed by sphingomyelin synthase / ceramide phosphoethanolamine synthase / phosphatidylethanolamine phospholipase C: sgms2b (100697094), sgms1a (100698377), sgms2a (102080228).
  N-Acylsphingosine => Ceramide phosphoethanolamine. Phosphatidylethanolamine + N-Acylsphingosine <=> Ceramide phosphoethanolamine + 1,2-Diacyl-sn-glycerol (R13541, EC 2.7.8.48). Catalysed by sphingomyelin synthase / ceramide phosphoethanolamine synthase / phosphatidylethanolamine phospholipase C: sgms2b, sgms1a, sgms2a; ceramide phosphoethanolamine synthase / phosphatidylethanolamine phospholipase C: 100694219, samd8b (100701171).
  Digalactosylceramide => Galactosylceramide. Digalactosylceramide + H2O <=> Galactosylceramide + D-Galactose (R04019, EC 3.2.1.22). Catalysed by alpha-galactosidase: gla (100711467).
  Sulfatide => Galactosylceramide. Sulfatide + H2O <=> Galactosylceramide + Sulfate (R04856, EC 3.1.6.8). Catalysed by arylsulfatase A: 100698730, 100699901, 109202898.
  Digalactosylceramide => Digalactosylceramide sulfate. 3'-Phosphoadenylyl sulfate + Digalactosylceramide <=> Adenosine 3',5'-bisphosphate + Digalactosylceramide sulfate (R05105, EC 2.8.2.11). Catalysed by galactosylceramide sulfotransferase: gal3st1b, gal3st1a.
  Sphingosine => N-Acylsphingosine. Acyl-CoA + Sphingosine <=> CoA + N-Acylsphingosine (R01496, EC 2.3.1.291, 2.3.1.297, 2.3.1.298, 2.3.1.299). Catalysed by sphingoid base N-stearoyltransferase: cers1; sphingoid base N-palmitoyltransferase: 100693585, cers5, cers6; very-long-chain ceramide synthase: 100693121, 100702158, cers2a, cers2b; very-long-chain ceramide synthase / ultra-long-chain ceramide synthase: cers3a, cers3b.
  Sphingosine => Psychosine. UDP-alpha-D-galactose + Sphingosine <=> UDP + Psychosine (R01928, EC 2.4.1.47). Catalysed by ceramide galactosyltransferase: ugt8.
  Psychosine => Sphingosine. Psychosine + H2O <=> D-Galactose + Sphingosine (R13179, EC 3.2.1.46). Catalysed by galactosylceramidase: 100707150, 100707418.
  Glucosylceramide => N-Acylsphingosine. Glucosylceramide + H2O <=> D-Glucose + N-Acylsphingosine (R01498, EC 3.2.1.45). Catalysed by glucosylceramidase: gba1 (100707102); non-lysosomal glucosylceramidase: gba2 (100704528).
  Lactosylceramide => Glucosylceramide. Lactosylceramide + H2O <=> Glucosylceramide + D-Galactose (R03355, EC 3.2.1.23). Catalysed by beta-galactosidase: glb1 (100697709).
  Lactosylceramide => Lactosylceramide sulfate. 3'-Phosphoadenylyl sulfate + Lactosylceramide <=> Adenosine 3',5'-bisphosphate + Lactosylceramide sulfate (R12960, EC 2.8.2.11). Catalysed by galactosylceramide sulfotransferase: gal3st1b, gal3st1a.
  Lactosylceramide sulfate => Lactosylceramide. Lactosylceramide sulfate + H2O <=> Lactosylceramide + Sulfate (R12961, EC 3.1.6.8). Catalysed by arylsulfatase A: 100698730, 100699901, 109202898.
  Lactosylceramide sulfate => Gangliotriaosylceramide-II3 sulfate. UDP-N-acetyl-D-galactosamine + Lactosylceramide sulfate <=> UDP + Gangliotriaosylceramide-II3 sulfate (R12962, EC 2.4.1.92). Catalysed by (N-Acetylneuraminyl)-galactosylglucosylceramide N-acetylgalactosaminyltransferase: b4galnt1b (100701263), b4galnt1a (100705425).
  Gangliotriaosylceramide-II3 sulfate => Lactosylceramide sulfate. Gangliotriaosylceramide-II3 sulfate + H2O <=> Lactosylceramide sulfate + N-Acetyl-D-galactosamine (R12963, EC 3.2.1.52). Catalysed by hexosaminidase: hexa (100705738), hexb (100708717).
  Sphingosine 1-phosphate => Sphingosine. Sphingosine 1-phosphate + H2O <=> Sphingosine + Orthophosphate (R06521, EC 3.1.3.4). Catalysed by phospholipid phosphatase: 100690304, 100694799, plpp2b, ppap2d, 100705853, plpp3, plpp1a, plpp2a; sphingosine-1-phosphate phosphatase 1: sgpp1b, 100711669; sphingosine-1-phosphate phosphotase 2: sgpp2.
  GM4 => Galactosylceramide. Galactosylceramide + N-Acetylneuraminate <=> GM4 + H2O (R04018, EC 3.2.1.18). Catalysed by sialidase-1: neu1 (100696270); sialidase-2/3/4: 100689757, 100690027, neu3e (100690294), neu3b (100693815), neu4 (100706239), neu3a (100712548), 106098442.
  Globoside => alpha-D-Galactosyl-(1->4)-beta-D-galactosyl-(1->4)-beta-D-glucosyl-(1<->1)-ceramide. alpha-D-Galactosyl-(1->4)-beta-D-galactosyl-(1->4)-beta-D-glucosyl-(1<->1)-ceramide + N-Acetyl-D-galactosamine <=> Globoside + H2O (R04184, EC 3.2.1.52). Catalysed by hexosaminidase: hexa, hexb.
  alpha-D-Galactosyl-(1->4)-beta-D-galactosyl-(1->4)-beta-D-glucosyl-(1<->1)-ceramide => Lactosylceramide. alpha-D-Galactosyl-(1->4)-beta-D-galactosyl-(1->4)-beta-D-glucosyl-(1<->1)-ceramide + H2O <=> D-Galactose + Lactosylceramide (R03618, EC 3.2.1.22). Catalysed by alpha-galactosidase: gla.
  D-Galactosyl-N-acetyl-D-galactosaminyl-(N-acetylneuraminyl)-D-galactosyl-D-glucosylceramide => N-Acetyl-D-galactosaminyl-(N-acetylneuraminyl)-D-galactosyl-D-glucosylceramide. D-Galactosyl-N-acetyl-D-galactosaminyl-(N-acetylneuraminyl)-D-galactosyl-D-glucosylceramide + H2O <=> N-Acetyl-D-galactosaminyl-(N-acetylneuraminyl)-D-galactosyl-D-glucosylceramide + D-Galactose (R04633, EC 3.2.1.23). Catalysed by beta-galactosidase: glb1.
  N-Acetyl-D-galactosaminyl-(N-acetylneuraminyl)-D-galactosyl-D-glucosylceramide => GM3. N-Acetyl-D-galactosaminyl-(N-acetylneuraminyl)-D-galactosyl-D-glucosylceramide + H2O <=> GM3 + N-Acetyl-D-galactosamine (R04586, EC 3.2.1.52). Catalysed by hexosaminidase: hexa, hexb.
  GM3 => Lactosylceramide. Lactosylceramide + N-Acetylneuraminate <=> GM3 + H2O (R03491, EC 3.2.1.18). Catalysed by sialidase-1: neu1; sialidase-2/3/4: 100689757, 100690027, neu3e, neu3b, neu4, neu3a, 106098442.
  GA1 => GA2. GA1 + H2O <=> GA2 + D-Galactose (R05112, EC 3.2.1.23). Catalysed by beta-galactosidase: glb1.
  GA2 => Lactosylceramide. GA2 + H2O <=> Lactosylceramide + N-Acetyl-D-galactosamine (R03492, EC 3.2.1.52). Catalysed by hexosaminidase: hexa, hexb.
  D-Glucosylsphingosine => Sphingosine. D-Glucosylsphingosine + H2O <=> D-Glucose + Sphingosine (R13178, EC 3.2.1.45). Catalysed by glucosylceramidase: gba1; non-lysosomal glucosylceramidase: gba2.

Other genes on the map:
  psap (100689911): prosaposin isoform X2 [K12382]
  gm2a (100699750): ganglioside GM2 activator [K12383]
  sftpba (100702623): prosaposin [K12382]
  sftpbb (100704001): prosaposin isoform X1 [K12382]

Compounds on the reference map, across all species:
L-Serine; Palmitoyl-CoA; N-Acylsphingosine; Sphingosine; Ethanolamine phosphate; Sphingomyelin; Sphinganine; Sphinganine 1-phosphate; Glucosylceramide; Lactosylceramide; Psychosine; Galactosylceramide; 3-Dehydrosphinganine; Ceramide 1-phosphate; D-Glucosylsphingosine; Globoside; Lactosylceramide sulfate; Sphingosyl-phosphocholine; GM3; alpha-D-Galactosyl-(1->4)-beta-D-galactosyl-(1->4)-beta-D-glucosyl-(1<->1)-ceramide; N-Acetyl-D-galactosaminyl-(N-acetylneuraminyl)-D-galactosyl-D-glucosylceramide; D-Galactosyl-N-acetyl-D-galactosaminyl-(N-acetylneuraminyl)-D-galactosyl-D-glucosylceramide; Ceramide 2-aminoethylphosphonate; Ceramide phosphoethanolamine; Sphingosine 1-phosphate; Sulfatide; Digalactosylceramide; Digalactosylceramide sulfate; GM4; GA2; GA1; Dihydroceramide; Phytosphingosine; Phytoceramide; Gangliotriaosylceramide-II3 sulfate; Oxidized ceramide

Modules complete in this genome:
  Lactosylceramide biosynthesis (M00066)
  Sphingosine biosynthesis (M00099)
  Sphingosine degradation (M00100)
  Sulfoglycolipids biosynthesis, ceramide/1-alkyl-2-acylglycerol => sulfatide/seminolipid (M00067)
  Ceramide biosynthesis (M00094)

Related pathways:
  Glycine, serine and threonine metabolism; Glycosphingolipid biosynthesis - lacto and neolacto series; Glycosphingolipid biosynthesis - globo and isoglobo series; Glycosphingolipid biosynthesis - ganglio series
